Type IV secretion system in Agathobaculum NTUH-O15-33

Genome GCF_033193315.1 (Clostridia); 2 of 18 orthologous groups present.

- VirB4, Type IV secretion system ATPase VirB4 (COG3451): RWV98_RS00140 (WP_317865810.1, 587 aa)
- VirD4, Type IV secretion/DNA transfer system ATPase VirD4/TraG/TraD (COG3505): RWV98_RS00080 (WP_317862944.1, 613 aa)
Not found in this genome: VirB1 (COG6031), VirB2 (COG3838), VirB3 (COG3702), VirB5 (COG6032), VirB6 (COG3704), VirB7 (COG6033), VirB8 (COG3736), VirB9 (COG3504), VirB10 (COG2948), VirB11 (COG0630), VirD2 (COG3843), VirJ (COG3946), TraF (COG4959), TrbD (COG5268), TrbF (COG3701), TrbL (COG3846)
